L-phenylalanine biosynthesis in Cohnella lupini

Class: Amino-acid biosynthesis. Proteins placed by automatic annotation (unreviewed entries).

Sub-pathway: phenylpyruvate from prephenate
Step 1 of 1: prephenate dehydratase (EC 4.2.1.51). Genes: pheA (DFP95_103374, A0A3D9IQT1)
  prephenate + H(+) = 3-phenylpyruvate + CO2 + H2O [RHEA:21648]
